Organism: Thorsellia anophelis DSM 18579. Proteins placed by automatic annotation (unreviewed entries).

Member: 3-deoxy-manno-octulosonate-8-phosphatase (EC 3.1.3.45). Genes: SAMN02583745_00846 (A0A1I0A9B2)
  3-deoxy-alpha-D-manno-2-octulosonate-8-phosphate + H2O = 3-deoxy-alpha-D-manno-oct-2-ulosonate + phosphate [RHEA:11500]
Member: 3-deoxy-8-phosphooctulonate synthase (EC 2.5.1.55). Genes: kdsA (SAMN02583745_01427, A0A1I0BZ55)
  D-arabinose 5-phosphate + phosphoenolpyruvate + H2O = 3-deoxy-alpha-D-manno-2-octulosonate-8-phosphate + phosphate [RHEA:14053]
Member: 4-deoxy-4-formamido-L-arabinose-phosphoundecaprenol deformylase (EC 3.5.1.n3). Genes: arnD (SAMN02583745_01333, A0A1I0BN59)
  4-deoxy-4-formamido-alpha-L-arabinopyranosyl di-trans,octa-cis-undecaprenyl phosphate + H2O = 4-amino-4-deoxy-alpha-L-arabinopyranosyl di-trans,octa-cis-undecaprenyl phosphate + formate [RHEA:27734]
Member: Kdo2-lipid IVA acyltransferase (EC 2.3.1.241). Genes: lpxL (SAMN02583745_00827, A0A1I0A8D4)
  an alpha-Kdo-(2->4)-alpha-Kdo-(2->6)-lipid IVA + a fatty acyl-[ACP] = an alpha-Kdo-(2->4)-alpha-Kdo-(2->6)-(acyl)-lipid IVA + holo-[ACP] [RHEA:69396]
Member: acyl-Kdo2-lipid IVA acyltransferase (EC 2.3.1.243). Genes: lpxM (SAMN02583745_02250, A0A1I0E5W0)
  an alpha-Kdo-(2->4)-alpha-Kdo-(2->6)-(acyl)-lipid IVA + a fatty acyl-[ACP] = an alpha-Kdo-(2->4)-alpha-Kdo-(2->6)-lipid A + holo-[ACP] [RHEA:69400]

Pathway: lipopolysaccharide biosynthesis (bacterial outer membrane biogenesis) in Thorsellia anophelis DSM 18579.
